Gluconeogenesis in Gopherus evgoodei

Class: Carbohydrate biosynthesis. Proteins placed by automatic annotation (unreviewed entries).

Member: phosphoenolpyruvate carboxykinase (GTP) (EC 4.1.1.32). Genes: PCK1 (A0A8C4WF08)
  oxaloacetate + GTP = phosphoenolpyruvate + GDP + CO2 [RHEA:10388]
  L-seryl-[protein] + GTP = O-phospho-L-seryl-[protein] + GDP + H(+) [RHEA:64020]
Member: fructose-bisphosphatase (EC 3.1.3.11). Genes: FBP1 (A0A8C4VFN8), FBP2 (A0A8C4VKW9)
  beta-D-fructose 1,6-bisphosphate + H2O = beta-D-fructose 6-phosphate + phosphate [RHEA:11064]
Member: glucose-6-phosphatase (EC 3.1.3.9). Genes: LOC115638963 (A0A8C4VX02), LOC115638962 (A0A8C4VX36), LOC115638964 (A0A8C4VXS3), G6PC2 (A0A8C4YHT1)
  D-glucose 6-phosphate + H2O = D-glucose + phosphate [RHEA:16689]
Member: triose-phosphate isomerase (EC 5.3.1.1); methylglyoxal synthase (EC 4.2.3.3). Genes: TPI1 (A0A8C4W7R8)
  D-glyceraldehyde 3-phosphate = dihydroxyacetone phosphate [RHEA:18585]
  dihydroxyacetone phosphate = methylglyoxal + phosphate [RHEA:17937]
Member: pyruvate carboxylase (EC 6.4.1.1). Genes: PC (A0A8C4Y959)
  hydrogencarbonate + pyruvate + ATP = oxaloacetate + ADP + phosphate + H(+) [RHEA:20844]
Other members. Genes: PCK2 (A0A8C4WJB5), G6PC3 (A0A8C4WND2)
